Organism: Roseovarius spongiae. Proteins placed by automatic annotation (unreviewed entries).

Sub-pathway: 7,8-dihydroneopterin triphosphate from GTP
Step 1 of 1: GTP cyclohydrolase I (EC 3.5.4.16). Genes: D6850_01915 (A0A3A8AY73), folE2 (D6850_13950, A0A3A8B825)
  GTP + H2O = 7,8-dihydroneopterin 3'-triphosphate + formate + H(+) [RHEA:17473]

Pathway: 7,8-dihydroneopterin triphosphate biosynthesis (cofactor biosynthesis) in Roseovarius spongiae.
